KEGG_ADENYLOSUCCINATE_LYASE
Populus trichocarpa, PlantGSEA

adenylosuccinate lyase

Genes (1):
Potri.010G193400
